One subsystem of EMBL GEMs Aminobacter aminovorans KCTC 2477, a genome-scale metabolic model of Aminobacter aminovorans KCTC 2477: 29 reactions and 27 genes.
The model file names no subsystems; reactions are grouped by the subsystem or pathway that their identifiers have in BiGG, VMH, KEGG or MetaCyc, so a group may be only a fragment of its pathway.

reaction | equation | compartment | EC | gene rule | PMID
Murein D,D-endopeptidase (murein5px4p) (periplasm) | H2O + Two disacharide linked murein units, pentapeptide crosslinked tetrapeptide (A2pm->D-ala) (middle of chain) → Two linked disacharide pentapeptide and tetrapeptide murein units (uncrosslinked, middle of chain) | periplasm | - | WP_067955633.1 | -
Murein D,D-endopeptidase (murein4px4px4p) (periplasm) | H2O + Three disacharide linked murein units (tetrapeptide crosslinked tetrapeptide (A2pm->D-ala) & tetrapeptide corsslinked tetrapeptide (A2pm->D-ala)) (middle of chain) → Three disacharide linked murein units (tetrapeptide crosslinked tetrapeptide (A2pm->D-ala), one uncrosslinked tetrapaptide) (middle of chain) | periplasm | - | WP_067955633.1 | -
Murein lytic transglycosylase (murein4px4p4p) (periplasm) | Three disacharide linked murein units (tetrapeptide crosslinked tetrapeptide (A2pm->D-ala), one uncrosslinked tetrapaptide) (middle of chain) → N-Acetyl-D-glucosamine(anhydrous)N-Acetylmuramyl-tetrapeptide + Two disacharide linked murein units, tetrapeptide corsslinked tetrapeptide (A2pm->D-ala) (middle of chain) | periplasm | - | WP_067955787.1 or WP_067965078.1 or WP_067966192.1 or WP_067966883.1 or WP_083948448.1 or WP_083948550.1 | -
N-Acetyl-D-glucosamine(anhydrous)N-Acetylmuramyl-tetrapeptide amidase (periplasm) | N-Acetyl-D-glucosamine(anhydrous)N-Acetylmuramyl-tetrapeptide + H2O → L-alanine-D-glutamate-meso-2,6-diaminoheptanedioate-D-alanine + N-Acetyl-D-glucosamine(anhydrous)N-Acetylmuramic acid | periplasm | - | WP_067958414.1 or WP_067961822.1 | -
Tetrapeptide (LalaDgluMdapDala) transport via ABC system (periplasm) | ATP [cytosol] + H2O [cytosol] + L-alanine-D-glutamate-meso-2,6-diaminoheptanedioate-D-alanine [periplasm] → L-alanine-D-glutamate-meso-2,6-diaminoheptanedioate-D-alanine [cytosol] + ADP [cytosol] + H+ [cytosol] + Phosphate [cytosol] | several | - | WP_067955036.1 and WP_067955038.1 and WP_067964415.1 and WP_067964417.1 and WP_067964419.1 | -
Tetrapeptide L,D-carboxypeptidase | L-alanine-D-glutamate-meso-2,6-diaminoheptanedioate-D-alanine + H2O → L-alanine-D-glutamate-meso-2,6-diaminoheptanedioate + D-Alanine | cytosol | - | - | -
L-alanyl-gamma-D-glutamyl-meso-diaminopimelate hydrolase | L-alanine-D-glutamate-meso-2,6-diaminoheptanedioate + H2O → Meso-2,6-Diaminoheptanedioate + L-alanine-D-glutamate | cytosol | - | - | -
L-alanyl-gamma-glutamate epimerase | L-alanine-D-glutamate ⇌ L-alanine-L-glutamate | cytosol | 5.1.1.20 | WP_067962540.1 | -
L-alanyl-gamma-L-glutamate peptidase | L-alanine-L-glutamate + H2O → L-Alanine + L-Glutamate | cytosol | 3.4.13.18 | - | -
GlcNAc-anhMurNAc tetrapeptide transport in via proton symport (periplasm) | N-Acetyl-D-glucosamine(anhydrous)N-Acetylmuramyl-tetrapeptide [periplasm] + H+ [periplasm] → N-Acetyl-D-glucosamine(anhydrous)N-Acetylmuramyl-tetrapeptide [cytosol] + H+ [cytosol] | several | - | - | -
N-Acetyl-D-glucosamine(anhydrous)N-Acetylmuramyl-tetrapeptide amidase | N-Acetyl-D-glucosamine(anhydrous)N-Acetylmuramyl-tetrapeptide + H2O → L-alanine-D-glutamate-meso-2,6-diaminoheptanedioate-D-alanine + N-Acetyl-D-glucosamine(anhydrous)N-Acetylmuramic acid | cytosol | - | WP_067958414.1 or WP_067960360.1 | -
N-Acetyl-D-glucosamine(anhydrous)N-Acetylmuramyl beta -1,4-N-acetylglucosaminidase | N-Acetyl-D-glucosamine(anhydrous)N-Acetylmuramic acid + H2O → N-Acetyl-D-glucosamine + 1,6-anhydrous-N-Acetylmuramate | cytosol | - | WP_067955053.1 or WP_083948237.1 | -
N-acetylglucosamine kinase | N-Acetyl-D-glucosamine + ATP → N-Acetyl-D-glucosamine 6-phosphate + ADP + H+ | cytosol | 2.7.1.59 | WP_067954805.1 | -
1,6-anhydrous-N-Acetylmuramate kinase | 1,6-anhydrous-N-Acetylmuramate + ATP + H2O → N-acetylmuramate 6-phosphate + ADP + H+ | cytosol | - | WP_067964497.1 | -
N-Acetyl-D-glucosamine(anhydrous)N-Acetylmuramyl-tetrapeptide L,D-carboxypeptidase | N-Acetyl-D-glucosamine(anhydrous)N-Acetylmuramyl-tetrapeptide + H2O → D-Alanine + N-Acetyl-D-glucosamine(anhydrous)N-Acetylmuramyl-tripeptide | cytosol | - | - | -
N-Acetyl-D-glucosamine(anhydrous)N-Acetylmuramyl-tripeptide amidase | N-Acetyl-D-glucosamine(anhydrous)N-Acetylmuramyl-tripeptide + H2O → L-alanine-D-glutamate-meso-2,6-diaminoheptanedioate + N-Acetyl-D-glucosamine(anhydrous)N-Acetylmuramic acid | cytosol | - | WP_067958414.1 or WP_067960360.1 | -
N-Acetyl-D-glucosamine(anhydrous)N-Acetylmuramyl-tripeptide beta -1,4-N-acetylglucosaminidase | N-Acetyl-D-glucosamine(anhydrous)N-Acetylmuramyl-tripeptide + H2O → N-Acetyl-D-glucosamine + 1,6-anhydrous-N-Acetylmuramyl-tripeptide | cytosol | - | WP_067955053.1 or WP_083948237.1 | -
Anhydrous-N-Acetylmuramyl-tripeptide amidase | 1,6-anhydrous-N-Acetylmuramyl-tripeptide + H2O → L-alanine-D-glutamate-meso-2,6-diaminoheptanedioate + 1,6-anhydrous-N-Acetylmuramate | cytosol | - | WP_067958414.1 or WP_067960360.1 | -
N-Acetyl-D-glucosamine(anhydrous)N-Acetylmuramyl-tetrapeptide beta -1,4-N-acetylglucosaminidase | N-Acetyl-D-glucosamine(anhydrous)N-Acetylmuramyl-tetrapeptide + H2O → N-Acetyl-D-glucosamine + 1,6-anhydrous-N-Acetylmuramyl-tetrapeptide | cytosol | - | WP_067955053.1 or WP_083948237.1 | -
Anhydrous-N-Acetylmuramyl-tetrapeptide amidase | 1,6-anhydrous-N-Acetylmuramyl-tetrapeptide + H2O → L-alanine-D-glutamate-meso-2,6-diaminoheptanedioate-D-alanine + 1,6-anhydrous-N-Acetylmuramate | cytosol | - | WP_067958414.1 or WP_067960360.1 | -
Murein D,D-endopeptidase (murein4px4p) (periplasm) | H2O + Two disacharide linked murein units, tetrapeptide corsslinked tetrapeptide (A2pm->D-ala) (middle of chain) → Two linked disacharide tetrapeptide murein units (uncrosslinked, middle of chain) | periplasm | - | WP_067955633.1 | -
Murein lytic transglycosylase (murein4p4p) (periplasm) | Two linked disacharide tetrapeptide murein units (uncrosslinked, middle of chain) → 2 N-Acetyl-D-glucosamine(anhydrous)N-Acetylmuramyl-tetrapeptide | periplasm | - | WP_067955787.1 or WP_067965078.1 or WP_067966192.1 or WP_067966883.1 or WP_083948448.1 or WP_083948550.1 | -
Murein L,D-endopeptidase (murein3px3p) (periplasm) | H2O + Two disacharide linked murein units, tripeptide crosslinked tripeptide (A2pm->A2pm) (middle of chain) → Two linked disacharide tripeptide murein units (uncrosslinked, middle of chain) | periplasm | - | WP_067954869.1 or WP_067957839.1 or WP_067962717.1 or WP_067963357.1 or WP_067966044.1 or WP_067966767.1 | -
Murein lytic transglycosylase (murein3p3p) (periplasm) | Two linked disacharide tripeptide murein units (uncrosslinked, middle of chain) → 2 N-Acetyl-D-glucosamine(anhydrous)N-Acetylmuramyl-tripeptide | periplasm | - | WP_067955787.1 or WP_067965078.1 or WP_067966192.1 or WP_067966883.1 or WP_083948448.1 or WP_083948550.1 | -
N-Acetyl-D-glucosamine(anhydrous)N-Acetylmuramyl-tripeptide amidase (periplasm) | N-Acetyl-D-glucosamine(anhydrous)N-Acetylmuramyl-tripeptide + H2O → L-alanine-D-glutamate-meso-2,6-diaminoheptanedioate + N-Acetyl-D-glucosamine(anhydrous)N-Acetylmuramic acid | periplasm | - | WP_067958414.1 or WP_067961822.1 | -
Tripeptide (LalaDgluMdap) transport via ABC system (periplasm) | ATP [cytosol] + H2O [cytosol] + L-alanine-D-glutamate-meso-2,6-diaminoheptanedioate [periplasm] → L-alanine-D-glutamate-meso-2,6-diaminoheptanedioate [cytosol] + ADP [cytosol] + H+ [cytosol] + Phosphate [cytosol] | several | - | (WP_067955036.1 and WP_067955038.1 and WP_067956292.1 and WP_067964415.1 and WP_067964417.1) or (WP_067955036.1 and WP_067955038.1 and WP_067964415.1 and WP_067964417.1 and WP_067964419.1) | -
GlcNAc-anhMurNAc tripeptide transport in via proton symport (periplasm) | N-Acetyl-D-glucosamine(anhydrous)N-Acetylmuramyl-tripeptide [periplasm] + H+ [periplasm] → N-Acetyl-D-glucosamine(anhydrous)N-Acetylmuramyl-tripeptide [cytosol] + H+ [cytosol] | several | - | - | -
Murein L,D-endopeptidase (murein5px3p) (periplasm) | H2O + Two disacharide linked murein units, pentapeptide corsslinked tripeptide (A2pm->A2pm) (middle of chain) → Two linked disacharide pentapeptide and tripeptide murein units (uncrosslinked, middle of chain) | periplasm | - | WP_067954869.1 or WP_067957839.1 or WP_067962717.1 or WP_067963357.1 or WP_067966044.1 or WP_067966767.1 | -
Murein lytic transglycosylase (murein4p3p) (periplasm) | Two linked disacharide tetrapeptide and tripeptide murein units (uncrosslinked, middle of chain) → N-Acetyl-D-glucosamine(anhydrous)N-Acetylmuramyl-tripeptide + N-Acetyl-D-glucosamine(anhydrous)N-Acetylmuramyl-tetrapeptide | periplasm | - | WP_067955787.1 or WP_067965078.1 or WP_067966192.1 or WP_067966883.1 or WP_083948448.1 or WP_083948550.1 | -

Subsystem: Murein Recycling